Pathway: Valine, leucine and isoleucine biosynthesis - Peptostreptococcus anaerobius
KEGG pathway panb00290
Organism: Peptostreptococcus anaerobius (Prokaryotes > Bacteria > Clostridia > Peptostreptococcus)
Projected from a reference pathway through KEGG orthologs, so not all of it need apply to this organism.
Only part of this genome's gene assignments is listed here.
Class: Metabolism > Amino acid metabolism

Reactions:
L-Threonine => 2-Oxobutanoate. L-Threonine <=> 2-Oxobutanoate + Ammonia (R00996, EC 4.3.1.19). Catalysed by threonine dehydratase: ilvA (M1L67_02840).
